Agmatine biosynthesis in Roseofilum reptotaenium AO1-A

Class: Amine and polyamine biosynthesis. Proteins placed by automatic annotation (unreviewed entries).

Sub-pathway: agmatine from L-arginine
Step 1 of 1: arginine decarboxylase (EC 4.1.1.19). Genes: speA (BI308_11870, A0A1L9QRQ0)
  L-arginine + H(+) = agmatine + CO2 [RHEA:17641]
